Photosynthesis > photophosphorylation > photosystem II > assembly > assembly factor (RBD1)
Petunia axillaris, MapMan bin assignment (PLAZA 5.0)

Identifier: 1.1.1.3.15
Parent bin: Photosynthesis > photophosphorylation > photosystem II > assembly

Genes assigned to this bin (1):
- Peaxi162Scf00404g00014
